Ligand: SERPINE2
Organism: Sus scrofa

Receptors in cell-cell communication lists:
1. LRP1: listed by ConnectomeDB2025; inferred from the human pair; PMID 14596620